Coenzyme metabolism > prenylquinone biosynthesis > accessory protein activities
Anthoceros agrestis, MapMan bin assignment (PLAZA 5.0)

Identifier: 7.8.5
Parent bin: Coenzyme metabolism > prenylquinone biosynthesis
Child terms with annotated genes: Coenzyme metabolism > prenylquinone biosynthesis > accessory protein activities > accessory protein (COQ4) (1); Coenzyme metabolism > prenylquinone biosynthesis > accessory protein activities > ABC1-type kinase (COQ8) (1); Coenzyme metabolism > prenylquinone biosynthesis > accessory protein activities > accessory protein (COQ9) (2)

Coenzyme metabolism > prenylquinone biosynthesis > accessory protein activities > accessory protein (COQ4) (1):
AagrBONN_evm.TU.Sc2ySwM_368.1886

Coenzyme metabolism > prenylquinone biosynthesis > accessory protein activities > ABC1-type kinase (COQ8) (1):
- AagrBONN_evm.TU.Sc2ySwM_228.4566

Coenzyme metabolism > prenylquinone biosynthesis > accessory protein activities > accessory protein (COQ9) (2):
AagrBONN_evm.TU.Sc2ySwM_228.4614, AagrBONN_evm.TU.Sc2ySwM_228.5739
